Pathway: Non-homologous end-joining - Temnothorax americanus
KEGG pathway tame03450
Organism: Temnothorax americanus (Eukaryotes > Animals > Insects > Hymenoptera)
Genes are placed on KEGG's reference pathway by orthology. The organism may not use every step.
Only part of this genome's gene assignments is listed here.
Class: Genetic Information Processing > Replication and repair

Genes
- Fen1 (143906426): flap endonuclease-1 [K04799; EC 3.1.-.-]
- 143895560: DNA-repair protein XRCC4 [K10886]
- 143904213: non-homologous end-joining factor 1 [K10980]
